MapMan bin: RNA processing > RNA modification > tRNA methylation > tRNA guanosine-methyltransferase (TRM3)
Species: Durio zibethinus
Database: MapMan bin assignment (PLAZA 5.0)
Identifier: 16.5.7.8
Parent bin: RNA processing > RNA modification > tRNA methylation

Genes assigned to this bin (1):
- Duzib205G1731
